Biosynthesis of type II polyketide products - Streptomyces gobiensis
KEGG pathway sgob01057
Organism: Streptomyces gobiensis (Prokaryotes > Bacteria > Actinomycetota > Streptomyces)
Derived from the reference map by orthology, which does not show that the pathway is active here.
Class: Metabolism > Metabolism of terpenoids and polyketides

[Dihydrokalafungin biosynthesis, octaketide => dihydrokalafungin (module M00779, partly present)]
1. Octaketide bicyclic intermediate => (S)-Chiral alcohol. Octaketide bicyclic intermediate + NADPH + H+ <=> (S)-Chiral alcohol + NADP+ (R09306, EC 1.1.1.-). Catalysed by ketoreductase RED1: test1122_15595.
2. (S)-Chiral alcohol <=> (S)-Hemiketal (R09307). Catalysed by ketoreductase RED1: test1122_15595.
3. (S)-Hemiketal => (S)-DNPA. (S)-Hemiketal <=> (S)-DNPA + H2O (R09308, EC 4.2.1.-). Catalysed by ketoreductase RED1: test1122_15595; actinorhodin biosynthesis protein ActVIA: test1122_15650; dehydratase: test1122_15685.
4. (S)-DNPA => 6-Deoxydihydrokalafungin. Reaction R06695. No gene is listed for this step.
5. 6-Deoxydihydrokalafungin => Dihydrokalafungin. 6-Deoxydihydrokalafungin + Reduced FMN + Oxygen <=> Dihydrokalafungin + FMN + H2O (R09314, EC 1.14.14.-). Catalysed by two-component flavin-dependent monooxygenase: test1122_15640. Then: Reduced FMN + NAD+ <=> FMN + NADH + H+ (R05705). No gene is listed for this reaction. Then: 6-Deoxydihydrokalafungin + Oxygen <=> Dihydrokalafungin + H2O (R06696). No gene is listed for this reaction.

[Further reactions]
  Dihydrokalafungin dihydroquinone form + Reduced FMN => FMN + DHKred-OH. Dihydrokalafungin dihydroquinone form + Reduced FMN + Oxygen <=> DHKred-OH + FMN + H2O (R09313, EC 1.14.14.-). Catalysed by two-component flavin-dependent monooxygenase: test1122_15640.
  7,9,12-Octaketide intermediate 3 => Octaketide bicyclic intermediate. 7,9,12-Octaketide intermediate 3 <=> Octaketide bicyclic intermediate + H2O (R09305, EC 4.-.-.-). Catalysed by cyclase: test1122_15615.
